A KEGG organism pathway
Organism: Camelus bactrianus (Bactrian camel) (Eukaryotes > Animals > Mammals > Artiodactyla)
The steps and any description are KEGG's general ones. This genome's genes are matched to them by orthology.

## Interactions and regulation (reference wiring, genes placed by orthology)
* Key: -> activation, -| inhibition, => induced expression, =| repressed expression, --- binding, -+- dissociation, ..> indirect effect, -/- lost interaction, ... state change.
* TLR4/TLR2 -> MYD88
* TLR4/TLR2 -> NOS2 (indirect effect)
* MYD88 -> IRAK1/IRAK4
* IRAK1/IRAK4 -> TRAF6
* TRAF6 -> the complex of TAB1/TAB2 + MAP3K7
* the complex of TAB1/TAB2 + MAP3K7 -> NFKBIB/NFKBIA (phosphorylation, indirect effect)
* NFKBIB/NFKBIA -+- NFKB1/RELA
* NFKB1/RELA => IL1A; IL1B; IL12A/IL12B; TNF
* NOS2 -> Nitric oxide
* IL4 -| NOS2 (indirect effect)
* IL10 -| NOS2 (indirect effect)
* C3 --- CR1
* CR1 -> PTGS2 (indirect effect)
* PTGS2 -> Prostaglandin E2
* C3 --- ITGAM/ITGB2
* ITGAM/ITGB2 -> PTGS2 (indirect effect)
* TGFB1/TGFB2/TGFB3 -| NOS2 (indirect effect)
* FCGR1A/105068024 [FCGR2A]/105068022 [FCGR3] -> MAPK13 group (MAPK13, MAPK14, MAPK12, MAPK11); PTGS2 (indirect effect)
* MAPK13 group => NOS2; IL12A/IL12B
* EEF1A1/EEF1A2 -> PTPN6
* PTPN6 -| MAPK1/MAPK3; JAK1/JAK2 (dephosphorylation)
* MAPK1/MAPK3 -> ELK1; JUN (phosphorylation)
* ELK1 => FOS
* JAK1/JAK2 -> STAT1 (phosphorylation)
* STAT1 => NOS2; IL12A/IL12B; 105064235 [MHC2] group (105064235 [MHC2], 105064238 [MHC2], 105064239 [MHC2], 105064245 [MHC2], 105064246 [MHC2], 105064247 [MHC2], 105064248 [MHC2], 105064249 [MHC2], 105064250 [MHC2], 105064272 [MHC2], 105064273 [MHC2], 105064275 [MHC2], 105064276 [MHC2], 105071695 [MHC2])
* N-Acylsphingosine -| PRKCB
* N-Acylsphingosine -| MAPK1/MAPK3 (indirect effect)
* PRKCB -> the complex of NCF2 + NCF4 + NCF1
* PRKCB -> MAPK1/MAPK3 (phosphorylation)
* the complex of NCF2 + NCF4 + NCF1 -+- the complex of CYBB + CYBA
* IFNG --- the complex of IFNGR1 + IFNGR2
* the complex of IFNGR1 + IFNGR2 --- JAK1/JAK2
* the complex of IFNGR1 + IFNGR2 => MARCKSL1 (indirect effect)

## Genes
* NFKB1 (105067913): nuclear factor NF-kappa-B p105 subunit isoform X1 [K02580]
* NFKBIB (105062826): NF-kappa-B inhibitor beta [K02581]
* TNF (105074074): tumor necrosis factor [K03156]
* TRAF6 (105076500): TNF receptor-associated factor 6 [K03175; EC 2.3.2.27]
* EEF1A1 (105064770): elongation factor 1-alpha 1 [K03231]
* EEF1A2 (105068467): elongation factor 1-alpha 2 [K03231]
* C3 (105078264): complement C3 [K03990]
* CR1 (105075451): complement receptor type 1 [K04011]
* MAPK1 (105069349): mitogen-activated protein kinase 1 [K04371; EC 2.7.11.24]
* MAPK3 (105082839): mitogen-activated protein kinase 3 [K04371; EC 2.7.11.24]
* ELK1 (105079378): ETS domain-containing protein Elk-1 [K04375]
* FOS (105075289): proto-oncogene c-Fos [K04379]
* IL1A (105072138): interleukin-1 alpha [K04383]
* TAB1 (105073104): TGF-beta-activated kinase 1 and MAP3K7-binding protein 1 [K04403]
* TAB2 (105077308): TGF-beta-activated kinase 1 and MAP3K7-binding protein 2 [K04404]
* MAP3K7 (105064109): mitogen-activated protein kinase kinase kinase 7 isoform X1 [K04427; EC 2.7.11.25]
* MAPK13 (105064175): mitogen-activated protein kinase 13 [K04441; EC 2.7.11.24]
* MAPK14 (105064176): mitogen-activated protein kinase 14 isoform X1 [K04441; EC 2.7.11.24]
* MAPK12 (105070806): mitogen-activated protein kinase 12 isoform X1 [K04441; EC 2.7.11.24]
* MAPK11 (105070807): mitogen-activated protein kinase 11 [K04441; EC 2.7.11.24]
* JAK2 (105079173): tyrosine-protein kinase JAK2 [K04447; EC 2.7.10.2]
* JUN (105071674): transcription factor AP-1 [K04448]
* IL1B (105072137): interleukin-1 beta [K04519]
* IFNG (105081344): interferon gamma [K04687]
* MYD88 (105061728): myeloid differentiation primary response protein MyD88 isoform X1 [K04729]
* IRAK1 (105076069): interleukin-1 receptor-associated kinase 1 [K04730; EC 2.7.11.1]
* IRAK4 (105081383): interleukin-1 receptor-associated kinase 4 isoform X1 [K04733; EC 2.7.11.1]
* NFKBIA (105079152): NF-kappa-B inhibitor alpha [K04734]
* RELA (105070689): transcription factor p65 [K04735]
* IFNGR1 (105077267): interferon gamma receptor 1 isoform X1 [K05132]
* IFNGR2 (105070232): interferon gamma receptor 2 [K05133]
* IL12A (105066646): interleukin-12 subunit alpha [K05406]
* IL12B (105065241): interleukin-12 subunit beta [K05425]
* IL4 (105082107): interleukin-4 [K05430]
* IL10 (105075425): interleukin-10 [K05443]
* PTPN6 (105075198): tyrosine-protein phosphatase non-receptor type 6 [K05697; EC 3.1.3.48]
* ITGB1 (105072468): integrin beta-1 [K05719]
* ITGAM (105082773): integrin alpha-M [K06461]
* 105068022: low affinity immunoglobulin gamma Fc region receptor III-like isoform X1 [K06463]
* ITGB2 (105078000): integrin beta-2 [K06464]
* 105068024: low affinity immunoglobulin gamma Fc region receptor II-like isoform X1 [K06472]
* ITGA4 (105072984): integrin alpha-4 [K06483]
* FCGR1A (105071776): high affinity immunoglobulin gamma Fc receptor I-like isoform X1 [K06498]
* 105064235: MHC class II antigen [K06752]
* 105064238: MHC class II antigen [K06752]
* 105064239: MHC class II antigen [K06752]
* 105064245: MHC class II antigen [K06752]
* 105064246: MHC class II antigen [K06752]
* 105064247: MHC class II antigen [K06752]
* 105064248: MHC class II antigen [K06752]
* 105064249: MHC class II antigen [K06752]
* 105064250: MHC class II antigen [K06752]
* 105064272: MHC class II antigen [K06752]
* 105064273: MHC class II antigen [K06752]
* 105064275: MHC class II antigen [K06752]
* 105064276: MHC class II antigen [K06752]
* 105071695: MHC class II antigen [K06752]
* CYBA (105079445): cytochrome b-245 light chain [K08009]
* NCF2 (105068954): neutrophil cytosol factor 2 [K08010]
* NCF1 (105082742): neutrophil cytosol factor 1 [K08011]
* NCF4 (105073164): neutrophil cytosol factor 4 [K08012]
* TLR2 (105079727): toll-like receptor 2 isoform X1 [K10159]
* TLR4 (105070721): LOW QUALITY PROTEIN: toll-like receptor 4 [K10160]
* JAK1 (105064618): tyrosine-protein kinase JAK1 isoform X1 [K11217; EC 2.7.10.2]
* STAT1 (105063982): signal transducer and activator of transcription 1-alpha/beta isoform X1 [K11220]
* PTGS2 (105083396): prostaglandin G/H synthase 2 [K11987; EC 1.14.99.1]
* NOS2 (105071584): nitric oxide synthase, inducible isoform X1 [K13241; EC 1.14.13.39]
* TGFB1 (105062879): transforming growth factor beta-1 [K13375]
* TGFB2 (105083972): transforming growth factor beta-2 isoform X1 [K13376]
* TGFB3 (105075375): LOW QUALITY PROTEIN: transforming growth factor beta-3 [K13377]
* MARCKSL1 (105066797): MARCKS-related protein [K13536]
* PRKCB (105073669): LOW QUALITY PROTEIN: protein kinase C beta type [K19662; EC 2.7.11.13]
* CYBB (105072514): cytochrome b-245 heavy chain [K21421; EC 1.-.-.-]

This pathway is Leishmaniasis - Camelus bactrianus (Bactrian camel).
KEGG pathway cbai05140
Class: Human Diseases > Infectious disease: parasitic
